Lipid metabolism > phytosterol biosynthesis > plant sterol pathway > sterol delta24 reductase
Utricularia gibba, MapMan bin assignment (PLAZA 5.0)

Identifier: 5.5.1.7
Parent bin: Lipid metabolism > phytosterol biosynthesis > plant sterol pathway

Genes assigned to this bin (1):
- unitig_748.g7356
